Central Metabolism in Ilumatobacter nonamiensis YM16 303
Subsystem of EMBL GEMs Ilumatobacter nonamiensis YM16 303, a genome-scale metabolic model of Ilumatobacter nonamiensis YM16 303. It holds 8 reactions and 10 genes.
The model file names no subsystems; reactions are grouped by the subsystem or pathway that their identifiers have in BiGG, VMH, KEGG or MetaCyc, so a group may be only a fragment of its pathway.

reaction | equation | compartment | EC | gene rule | PMID
Gamma-hydroxybutyrate dehydrogenase (NADPH) | H+ + NADPH + Succinic semialdehyde <=> Gamma-hydroxybutyrate + NADP+ | cytosol | 1.1.1.-, 1.1.1. | - | -
3-oxoacid CoA-transferase (Succinyl-CoA: 4-hydroxybutanoate) | Gamma-hydroxybutyrate + Succinyl-CoA <=> Succinate + 4-Hydroxybutanoyl-CoA | cytosol | - | WP_040493900.1 | -
Fumarate reductase / succinate dehydrogenase (irreversible) (periplasmic, membrane potential dissipating) | Menaquinone 8 [cytosol] + Succinate [cytosol] + 2 H+ [periplasm] => Fumarate [cytosol] + 2 H+ [cytosol] + Menaquinol 8 [cytosol] | several | - | WP_040492068.1 and WP_040492069.1 and WP_051062393.1 | -
Isobutyryl-CoA mutase | Butanoyl-CoA <=> Isobutyryl-CoA | cytosol | 5.4.99.13 | WP_040494602.1 and WP_051063220.1 | -
Inositol 2-dehydrogenase | Myo-Inositol + NAD+ => H+ + NADH + 2-Inosose | cytosol | 1.1.1.18 | WP_040491238.1 or WP_051062763.1 | -
3-oxoacid CoA-transferase (Succinyl-CoA: acetoacetate) | Acetoacetate + Succinyl-CoA => Acetoacetyl-CoA + Succinate | cytosol | 2.8.3.5 | WP_040493900.1 | -
Pyruvate,phosphate dikinase. | ATP + Phosphate + Pyruvate => AMP + H+ + Phosphoenolpyruvate + Diphosphate | cytosol | 2.7.9.1 | WP_040496000.1 | -
Vinylacetyl-CoA Delta-isomerase | Vinylacetyl-CoA <=> Crotonoyl-CoA | cytosol | 5.3.3.3 | WP_083914137.1 | -

Genes: WP_040492068.1, WP_040492069.1, WP_051062393.1, WP_040494602.1, WP_051063220.1, WP_040491238.1, WP_051062763.1, WP_040493900.1, WP_040496000.1, WP_083914137.1